Organism: Durio zibethinus
Source: MapMan bin assignment (PLAZA 5.0)

Oxidoreductase (2):
Duzib192G0466, Duzib235G0832

Isomerase (2):
Duzib133G0852 Duzib138G0538

Isomerase (2):
Duzib211G0074, Duzib211G0502

Isomerase (5):
Duzib150G0656, Duzib116G0083, Duzib093G0770, Duzib235G1387, Duzib168G0284

Isomerase (4):
Duzib168G0016, Duzib133G0744, Duzib211G0560, Duzib138G0226

Isomerase (3):
Duzib133G0744, Duzib138G0226, Duzib211G0560

MapMan bin: Protein modification > cysteine disulfide formation > endoplasmic reticulum
Identifier: 18.12.1
Parent bin: Protein modification > cysteine disulfide formation
Child terms with annotated genes: Protein modification > cysteine disulfide formation > endoplasmic reticulum > thiol-disulfide oxidoreductase (ERO) (2); Protein modification > cysteine disulfide formation > endoplasmic reticulum > protein disulfide isomerase (PDI-M) (2); Protein modification > cysteine disulfide formation > endoplasmic reticulum > protein disulfide isomerase (PDI-B) (2); Protein modification > cysteine disulfide formation > endoplasmic reticulum > protein disulfide isomerase (PDI-L) (5); Protein modification > cysteine disulfide formation > endoplasmic reticulum > protein disulfide isomerase (PDI-A) (4); Protein modification > cysteine disulfide formation > endoplasmic reticulum > protein disulfide isomerase (PDI-S) (3)
